Carnitine metabolism in Mesorhizobium amorphae CCNWGS0123

Class: Amine and polyamine metabolism. Proteins placed by automatic annotation (unreviewed entries).

Member: carnitine 3-dehydrogenase (EC 1.1.1.108). Genes: MEA186_13967 (G6YA21)
  carnitine + NAD(+) = 3-dehydrocarnitine + NADH + H(+) [RHEA:19265]
